Pathway: Glycine, serine and threonine metabolism - Escherichia fergusonii
KEGG pathway efe00260
Organism: Escherichia fergusonii (Prokaryotes > Bacteria > Enterobacteria > Escherichia)
The steps and any description are KEGG's general ones. This genome's genes are matched to them by orthology.
Class: Metabolism > Amino acid metabolism

Serine is derived from 3-phospho-D-glycerate, an intermediate of glycolysis, and glycine is derived from serine. Threonine is an essential amino acid, which animals cannot synthesize. In bacteria and plants, threonine is derived from aspartate.

Threonine biosynthesis, aspartate => homoserine => threonine (module M00018, complete in this genome)
Step 1: L-Aspartate => 4-Phospho-L-aspartate. ATP + L-Aspartate <=> ADP + 4-Phospho-L-aspartate (R00480, EC 2.7.2.4). Catalysed by aspartate kinase: lysC (EFER_4115); bifunctional aspartokinase / homoserine dehydrogenase 1: thrA (EFER_0001); bifunctional aspartokinase / homoserine dehydrogenase 2: metL (EFER_3831).
Step 2: 4-Phospho-L-aspartate => L-Aspartate 4-semialdehyde. L-Aspartate 4-semialdehyde + Orthophosphate + NADP+ <=> 4-Phospho-L-aspartate + NADPH + H+ (R02291, EC 1.2.1.11). Catalysed by aspartate-semialdehyde dehydrogenase: asd (EFER_3410).
Step 3: L-Aspartate 4-semialdehyde <=> L-Homoserine. L-Homoserine + NAD+ <=> L-Aspartate 4-semialdehyde + NADH + H+ (R01773, EC 1.1.1.3). Catalysed by bifunctional aspartokinase / homoserine dehydrogenase 1: thrA; bifunctional aspartokinase / homoserine dehydrogenase 2: metL. Alternatively: L-Homoserine + NADP+ <=> L-Aspartate 4-semialdehyde + NADPH + H+ (R01775, EC 1.1.1.3). Catalysed by bifunctional aspartokinase / homoserine dehydrogenase 1: thrA; bifunctional aspartokinase / homoserine dehydrogenase 2: metL.
Step 4: L-Homoserine => O-Phospho-L-homoserine. ATP + L-Homoserine <=> ADP + O-Phospho-L-homoserine (R01771, EC 2.7.1.39). Catalysed by homoserine kinase: thrB (EFER_0002).
Step 5: O-Phospho-L-homoserine => L-Threonine. O-Phospho-L-homoserine + H2O <=> L-Threonine + Orthophosphate (R01466, EC 4.2.3.1). Catalysed by threonine synthase: thrC (EFER_0003).

Serine biosynthesis, glycerate-3P => serine (module M00020, complete in this genome)
Step 1: 3-Phospho-D-glycerate <=> 3-Phosphonooxypyruvate. 3-Phospho-D-glycerate + NAD+ <=> 3-Phosphonooxypyruvate + NADH + H+ (R01513, EC 1.1.1.95). Catalysed by D-3-phosphoglycerate dehydrogenase / 2-oxoglutarate reductase: serA (EFER_2850).
Step 2: 3-Phosphonooxypyruvate <=> O-Phospho-L-serine. O-Phospho-L-serine + 2-Oxoglutarate <=> 3-Phosphonooxypyruvate + L-Glutamate (R04173, EC 2.6.1.52). Catalysed by phosphoserine aminotransferase: serC (EFER_1052).
Step 3: O-Phospho-L-serine => L-Serine. O-Phospho-L-serine + H2O <=> L-Serine + Orthophosphate (R00582, EC 3.1.3.3). Catalysed by phosphoserine phosphatase: serB (EFER_4485).

Glycine cleavage system (module M00621, complete in this genome)
Step 1: Glycine + Lipoylprotein <=> [Protein]-S8-aminomethyldihydrolipoyllysine + CO2 (R03425, EC 1.4.4.2). Catalysed by glycine cleavage system P protein (glycine dehydrogenase): gcvP (EFER_2839).
Step 2: [Protein]-S8-aminomethyldihydrolipoyllysine + Tetrahydrofolate <=> Dihydrolipoylprotein + 5,10-Methylenetetrahydrofolate + Ammonia (R04125, EC 2.1.2.10). Catalysed by glycine cleavage system T protein (aminomethyltransferase): gcvT (EFER_2841).
Step 3: Dihydrolipoylprotein => Lipoylprotein. Dihydrolipoylprotein + NAD+ <=> Lipoylprotein + NADH + H+ (R03815, EC 1.8.1.4). Catalysed by dihydrolipoyl dehydrogenase: EFER_4150, lpd (EFER_0137).
Step 4: From the substrate of step 2: Glycine + Tetrahydrofolate => Ammonia + 5,10-Methylenetetrahydrofolate. Glycine + Tetrahydrofolate + NAD+ <=> 5,10-Methylenetetrahydrofolate + Ammonia + CO2 + NADH + H+ (R01221, EC 1.4.1.27). Catalysed by glycine cleavage system P protein (glycine dehydrogenase): gcvP; dihydrolipoyl dehydrogenase: EFER_4150, lpd; glycine cleavage system T protein (aminomethyltransferase): gcvT; glycine cleavage system H protein: gcvH (EFER_2840).

Further reactions
- Glycine <=> L-Serine. 5,10-Methylenetetrahydrofolate + Glycine + H2O <=> Tetrahydrofolate + L-Serine (R00945, EC 2.1.2.1). Catalysed by glycine hydroxymethyltransferase: glyA (EFER_0634), glyAB (EFER_3825).
- L-Serine => Pyruvate. L-Serine <=> Pyruvate + Ammonia (R00220, EC 4.3.1.17, 4.3.1.19). Catalysed by L-serine dehydratase: sdaA (EFER_1262), sdaB (EFER_0263); threonine dehydratase: tdcB (EFER_3050), ilvA (EFER_3730).
- L-Threonine <=> Glycine. L-Threonine <=> Glycine + Acetaldehyde (R00751, EC 4.1.2.48). Catalysed by threonine aldolase: ltaE (EFER_1013).
- Glycine <=> L-2-Amino-3-oxobutanoic acid. Acetyl-CoA + Glycine <=> CoA + L-2-Amino-3-oxobutanoic acid (R00371, EC 2.3.1.29). Catalysed by glycine C-acetyltransferase: kbl (EFER_3907).
- Aminoacetone => Methylglyoxal. Aminoacetone + H2O + Oxygen <=> Methylglyoxal + Ammonia + Hydrogen peroxide (R02529, EC 1.4.3.21). Catalysed by primary-amine oxidase: tynA (EFER_1611).
- Glycine <=> L-Allothreonine. L-Allothreonine <=> Glycine + Acetaldehyde (R06171, EC 4.1.2.48). Catalysed by threonine aldolase: ltaE.
- L-Allothreonine => L-2-Amino-3-oxobutanoic acid. L-Allothreonine + NADP+ <=> L-2-Amino-3-oxobutanoic acid + NADPH + H+ (R10851, EC 1.1.1.381). Catalysed by 3-hydroxy acid dehydrogenase / malonic semialdehyde reductase: ydfG (EFER_1536).
- L-Threonine => 2-Oxobutanoate. L-Threonine <=> 2-Oxobutanoate + Ammonia (R00996, EC 4.3.1.19). Catalysed by threonine dehydratase: tdcB, ilvA.
- L-Threonine => L-2-Amino-3-oxobutanoic acid. L-Threonine + NAD+ <=> L-2-Amino-3-oxobutanoic acid + NADH + H+ (R01465, EC 1.1.1.103). Catalysed by threonine 3-dehydrogenase: tdh (EFER_3906).
- D-Serine <=> Pyruvate. D-Serine <=> Pyruvate + Ammonia (R00221, EC 4.3.1.18). Catalysed by D-serine dehydratase: dsdA (EFER_3973), EFER_3060.
- L-Serine => Phosphatidylserine. CDP-diacylglycerol + L-Serine <=> CMP + Phosphatidylserine (R01800, EC 2.7.8.8). Catalysed by CDP-diacylglycerol---serine O-phosphatidyltransferase: pssA (EFER_0488).
- L-Serine => L-Tryptophan. L-Serine + Indoleglycerol phosphate <=> L-Tryptophan + D-Glyceraldehyde 3-phosphate + H2O (R02722, EC 4.2.1.20). Catalysed by tryptophan synthase alpha chain: trpA (EFER_1696); tryptophan synthase beta chain: trpB (EFER_1695).
- D-Glycerate <=> Hydroxypyruvate. D-Glycerate + NAD+ <=> Hydroxypyruvate + NADH + H+ (R01388, EC 1.1.1.81). Catalysed by glyoxylate/hydroxypyruvate/2-ketogluconate reductase: tiaE (EFER_3554); glyoxylate/hydroxypyruvate reductase: ycdW (EFER_1897).
- D-Glycerate <=> Hydroxypyruvate. D-Glycerate + NADP+ <=> Hydroxypyruvate + NADPH + H+ (R01392, EC 1.1.1.79, 1.1.1.81). Catalysed by glyoxylate/hydroxypyruvate/2-ketogluconate reductase: tiaE; glyoxylate/hydroxypyruvate reductase: ycdW.
- D-Glycerate => 2-Phospho-D-glycerate. D-Glycerate + ATP <=> 2-Phospho-D-glycerate + ADP (R08572, EC 2.7.1.165). Catalysed by glycerate 2-kinase: EFER_0277.
- 2-Phospho-D-glycerate <=> 3-Phospho-D-glycerate (R01518, EC 5.4.2.11, 5.4.2.12). Catalysed by 2,3-bisphosphoglycerate-dependent phosphoglycerate mutase: gpmA (EFER_2354); 2,3-bisphosphoglycerate-independent phosphoglycerate mutase: gpmI (EFER_3606); 2,3-bisphosphoglycerate-dependent phosphoglycerate mutase: ytjC (EFER_4494).

Modules complete in this genome
- Serine biosynthesis, glycerate-3P => serine (M00020)
- Threonine biosynthesis, aspartate => homoserine => threonine (M00018)
- Glycine cleavage system (M00621)
